Pathway: Glutamatergic synapse - Oryx dammah (scimitar-horned oryx)
KEGG pathway oda04724
Organism: Oryx dammah (scimitar-horned oryx) (Eukaryotes > Animals > Mammals > Artiodactyla)
Genes are placed on KEGG's reference pathway by orthology. The organism may not use every step.
Class: Organismal Systems > Nervous system

[Interactions and regulation (reference wiring, genes placed by orthology)]
  GRM7 activates GNAI3 group (GNAI3, GNAI2, GNAI1, GNAO1, GNB1, GNB2, GNB3, GNB4, GNB5, GNG2, GNG3, GNG5, GNG7, GNG10, GNG11, GNG12, GNG14, GNG13, GNGT1, GNGT2, 120860493 [GNG4], 120865418 [GNG4]).
  GNAI3 group activates KCNJ3.
  GNAI3 group inhibits ADCY1 group (ADCY1, ADCY2, ADCY3, ADCY4, ADCY5, ADCY7, ADCY8, ADCY9, 120858160 [ADCY6], 120861292 [ADCY6]) and CACNA1A.
  ADCY1 group activates 3',5'-Cyclic AMP.
  3',5'-Cyclic AMP activates PRKACB/PRKACA.
  KCNJ3 inhibits CACNA1A.
  LZTS3 binds SHANK3/SHANK1/SHANK2.
  SHANK3/SHANK1/SHANK2 binds HOMER1/HOMER3/HOMER2.
  HOMER1/HOMER3/HOMER2 binds HOMER1/HOMER3/HOMER2.
  HOMER1/HOMER3/HOMER2 binds GRM1/GRM5.
  GRM1/GRM5 activates GRIN1 group (GRIN1, GRIN2B, GRIN2C, GRIN2D, GRIN3A, GRIN3B, 120855629 [GRIN2A]), TRPC1, GNAQ and 120869377 [GNAS]/120869379 [GNAS].
  GRM1/GRM5 binds HOMER1/HOMER3/HOMER2.
  GRM1/GRM5 binds NCDN.
  GRIN1 group binds DLG4.
  DLG4 binds DLGAP1.
  DLGAP1 binds SHANK3/SHANK1/SHANK2.
  120869377 [GNAS]/120869379 [GNAS] activates ADCY1 group.
  ADCY1 group activates L-Glutamine.
  L-Glutamine activates PRKACB/PRKACA.
  GNAQ activates PLCB2 group (PLCB2, PLCB4, PLCB1, PLCB3).
  PLCB2 group activates D-myo-Inositol 1,4,5-trisphosphate and Diacylglycerol.
  Diacylglycerol activates PRKCA/PRKCB/PRKCG.
  PRKCA/PRKCB/PRKCG activates PLA2G4F group (PLA2G4F, PLA2G4E, PLA2G4B, PLA2G4D, PLA2G4A), PLD2/PLD1 and MAPK1/MAPK3/120882996 [ERK].
  D-myo-Inositol 1,4,5-trisphosphate activates ITPR1/ITPR2/ITPR3.
  HOMER1/HOMER3/HOMER2 binds ITPR1/ITPR2/ITPR3.
  PPP3CA group (PPP3CA, PPP3CB, PPP3CC, PPP3R1, PPP3R2) activates GRM1/GRM5.
  L-Glutamate activates GRM5, GRM3, GRM4/GRM8, GRM2/GRM3, GRIK1 group (GRIK1, GRIK2, GRIK3, GRIK4, GRIK5), GRIA1 group (GRIA1, GRIA2, GRIA3, GRIA4), GRIN1 group, GRM1/GRM5, GRM4/GRM6 and GRM7/GRM8.
  GRM2/GRM3 activates GNAI3 group and GRK3/GRK2.
  GRM4/GRM8 activates GNAI3 group.
  GRM2/GRM3 activates GNAI2 group (GNAI3, GNAI2, GNAI1, GNAO1).
  GNAI2 group inhibits ADCY1 group.
  GRM7/GRM8 activates GNAI2 group.
  GRM4/GRM6 activates GNAI2 group.
  Calcium cation activates PRKCA/PRKCB/PRKCG.

[Genes]
  GRK3 (120871211): beta-adrenergic receptor kinase 2 [K00910; EC 2.7.11.15]
  GRK2 (120874764): beta-adrenergic receptor kinase 1 [K00910; EC 2.7.11.15]
  PLD2 (120866109): phospholipase D2 isoform X1 [K01115; EC 3.1.4.4]
  PLD1 (120869461): phospholipase D1 isoform X1 [K01115; EC 3.1.4.4]
  GLS (120854685): glutaminase kidney isoform, mitochondrial isoform X1 [K01425; EC 3.5.1.2]
  GLS2 (120857455): glutaminase liver isoform, mitochondrial isoform X1 [K01425; EC 3.5.1.2]
  120865484: glutamine synthetase-like [K01915; EC 6.3.1.2]
  GLUL (120880488): glutamine synthetase [K01915; EC 6.3.1.2]
  PRKCA (120866588): protein kinase C alpha type isoform X1 [K02677; EC 2.7.11.13]
  CACNA1A (120864066): voltage-dependent P/Q-type calcium channel subunit alpha-1A isoform X1 [K04344]
  PRKACB (120856949): cAMP-dependent protein kinase catalytic subunit beta isoform X1 [K04345; EC 2.7.11.11]
  PRKACA (120864090): cAMP-dependent protein kinase catalytic subunit alpha [K04345; EC 2.7.11.11]
  GNG12 (120857016): guanine nucleotide-binding protein G(I)/G(S)/G(O) subunit gamma-12 [K04347]
  GNG14 (120864061): putative guanine nucleotide-binding protein G(I)/G(S)/G(O) subunit gamma-14 [K04347]
  PPP3CA (120861873): serine/threonine-protein phosphatase 2B catalytic subunit alpha isoform isoform X1 [K04348; EC 3.1.3.16]
  PPP3CB (120865288): serine/threonine-protein phosphatase 2B catalytic subunit beta isoform isoform X1 [K04348; EC 3.1.3.16]
  PPP3CC (120865483): serine/threonine-protein phosphatase 2B catalytic subunit gamma isoform isoform X1 [K04348; EC 3.1.3.16]
  MAPK1 (120871418): mitogen-activated protein kinase 1 [K04371; EC 2.7.11.24]
  MAPK3 (120876943): mitogen-activated protein kinase 3 [K04371; EC 2.7.11.24]
  120882996: mitogen-activated protein kinase 1-like [K04371; EC 2.7.11.24]
  GNAO1 (120873213): guanine nucleotide-binding protein G(o) subunit alpha isoform X1 [K04534]
  GNB1 (120880626): guanine nucleotide-binding protein G(I)/G(S)/G(T) subunit beta-1 [K04536]
  GNB2 (120879254): guanine nucleotide-binding protein G(I)/G(S)/G(T) subunit beta-2 [K04537]
  GNB4 (120871461): guanine nucleotide-binding protein subunit beta-4 [K04538]
  GNB5 (120853003): guanine nucleotide-binding protein subunit beta-5 isoform X1 [K04539]
  GNG3 (120874576): guanine nucleotide-binding protein G(I)/G(S)/G(O) subunit gamma-3 [K04540]
  120860493: guanine nucleotide-binding protein G(I)/G(S)/G(O) subunit gamma-4 [K04541]
  120865418: guanine nucleotide-binding protein G(I)/G(S)/G(O) subunit gamma-4 [K04541]
  GNG5 (120856943): guanine nucleotide-binding protein G(I)/G(S)/G(O) subunit gamma-5 [K04542]
  GNG7 (120864776): guanine nucleotide-binding protein G(I)/G(S)/G(O) subunit gamma-7 [K04543]
  GNG10 (120863079): guanine nucleotide-binding protein G(I)/G(S)/G(O) subunit gamma-10 [K04545]
  GNG11 (120877950): guanine nucleotide-binding protein G(I)/G(S)/G(O) subunit gamma-11 [K04546]
  GNG13 (120855448): guanine nucleotide-binding protein G(I)/G(S)/G(O) subunit gamma-13 [K04547]
  GNGT1 (120877949): guanine nucleotide-binding protein G(T) subunit gamma-T1 [K04548]
  GNGT2 (120867306): guanine nucleotide-binding protein G(I)/G(S)/G(O) subunit gamma-T2 [K04549]
  GRM1 (120862584): metabotropic glutamate receptor 1 isoform X1 [K04603]
  GRM5 (120874853): metabotropic glutamate receptor 5 [K04604]
  GRM2 (120868328): metabotropic glutamate receptor 2 [K04605]
  GRM3 (120878107): metabotropic glutamate receptor 3 [K04606]
  GRM4 (120869818): metabotropic glutamate receptor 4 [K04607]
  GRM6 (120864658): metabotropic glutamate receptor 6 [K04608]
  GRM7 (120867648): metabotropic glutamate receptor 7 [K04609]
  GRM8 (120877310): metabotropic glutamate receptor 8 [K04610]
  GNAI3 (120856729): guanine nucleotide-binding protein G(i) subunit alpha-3 [K04630]
  GNAI2 (120868293): guanine nucleotide-binding protein G(i) subunit alpha-2 [K04630]
  GNAI1 (120878127): guanine nucleotide-binding protein G(i) subunit alpha-1 [K04630]
  120869377: guanine nucleotide-binding protein G(s) subunit alpha isoforms XLas isoform X1 [K04632]
  120869379: neuroendocrine secretory protein 55 [K04632]
  GNAQ (120875860): guanine nucleotide-binding protein G(q) subunit alpha [K04634]
  CACNA1C (120857839): voltage-dependent L-type calcium channel subunit alpha-1C isoform X1 [K04850]
  CACNA1D (120868392): voltage-dependent L-type calcium channel subunit alpha-1D isoform X1 [K04851]
  ITPR1 (120867669): inositol 1,4,5-trisphosphate receptor type 1 isoform X1 [K04958]
  ITPR2 (120858499): inositol 1,4,5-trisphosphate receptor type 2 [K04959]
  ITPR3 (120869823): inositol 1,4,5-trisphosphate receptor type 3 isoform X1 [K04960]
  TRPC1 (120858210): short transient receptor potential channel 1 isoform X1 [K04964]
  KCNJ3 (120854809): G protein-activated inward rectifier potassium channel 1 isoform X1 [K04997]
  GRIA1 (120864415): glutamate receptor 1 isoform X1 [K05197]
  GRIA2 (120871508): glutamate receptor 2 isoform X1 [K05198]
  GRIA3 (120881501): glutamate receptor 3 isoform X1 [K05199]
  GRIA4 (120876133): glutamate receptor 4 isoform X1 [K05200]
  GRIK1 (120853973): glutamate receptor ionotropic, kainate 1 isoform X1 [K05201]
  GRIK2 (120862949): glutamate receptor ionotropic, kainate 2 [K05202]
  GRIK3 (120856380): glutamate receptor ionotropic, kainate 3 [K05203]
  GRIK4 (120876106): glutamate receptor ionotropic, kainate 4 [K05204]
  GRIK5 (120872370): glutamate receptor ionotropic, kainate 5 isoform X1 [K05205]
  GRIN1 (120852162): glutamate receptor ionotropic, NMDA 1 isoform X1 [K05208]
  120855629: glutamate receptor ionotropic, NMDA 2A [K05209]
  GRIN2B (120858879): glutamate receptor ionotropic, NMDA 2B [K05210]
  GRIN2C (120866712): glutamate receptor ionotropic, NMDA 2C [K05211]
  GRIN2D (120872196): glutamate receptor ionotropic, NMDA 2D [K05212]
  GRIN3A (120861634): glutamate receptor ionotropic, NMDA 3A [K05213]
  GRIN3B (120863718): glutamate receptor ionotropic, NMDA 3B [K05214]
  120860239: excitatory amino acid transporter 3 [K05612]
  SLC1A1 (120866455): excitatory amino acid transporter 3 [K05612]
  SLC1A2 (120876876): excitatory amino acid transporter 2 [K05613]
  SLC1A3 (120879347): excitatory amino acid transporter 1 [K05614]
  SLC1A6 (120864141): excitatory amino acid transporter 4 [K05617]
  SLC1A7 (120856134): excitatory amino acid transporter 5 [K05618]
  PLCB2 (120853216): 1-phosphatidylinositol 4,5-bisphosphate phosphodiesterase beta-2 isoform X1 [K05858; EC 3.1.4.11]
  PLCB4 (120869193): 1-phosphatidylinositol 4,5-bisphosphate phosphodiesterase beta-4 isoform X1 [K05858; EC 3.1.4.11]
  PLCB1 (120869195): 1-phosphatidylinositol 4,5-bisphosphate phosphodiesterase beta-1 isoform X1 [K05858; EC 3.1.4.11]
  PLCB3 (120874626): 1-phosphatidylinositol 4,5-bisphosphate phosphodiesterase beta-3 [K05858; EC 3.1.4.11]
  PPP3R1 (120851376): calcineurin subunit B type 1 [K06268]
  PPP3R2 (120864045): calcineurin subunit B type 2 [K06268]
  GNB3 (120858736): guanine nucleotide-binding protein G(I)/G(S)/G(T) subunit beta-3 [K07825]
  GNG2 (120853103): guanine nucleotide-binding protein G(I)/G(S)/G(O) subunit gamma-2 [K07826]
  ADCY1 (120877473): adenylate cyclase type 1 [K08041; EC 4.6.1.1]
  ADCY2 (120879368): adenylate cyclase type 2 [K08042; EC 4.6.1.1]
  ADCY3 (120851596): adenylate cyclase type 3 isoform X1 [K08043; EC 4.6.1.1]
  ADCY4 (120853482): adenylate cyclase type 4 [K08044; EC 4.6.1.1]
  ADCY5 (120870754): adenylate cyclase type 5 [K08045; EC 4.6.1.1]
  120858160: adenylate cyclase 6 [K08046; EC 4.6.1.1]
  120861292: adenylate cyclase 6 [K08046; EC 4.6.1.1]
  ADCY7 (120872811): adenylate cyclase type 7 isoform X1 [K08047; EC 4.6.1.1]
  ADCY8 (120878868): adenylate cyclase type 8 isoform X1 [K08048; EC 4.6.1.1]
  ADCY9 (120874335): adenylate cyclase type 9 [K08049; EC 4.6.1.1]
  DLG4 (120866078): disks large homolog 4 isoform X1 [K11828]
  SLC17A8 (120858684): vesicular glutamate transporter 3 isoform X1 [K12302]
  SLC17A7 (120872138): vesicular glutamate transporter 1 isoform X1 [K12302]
  SLC17A6 (120874295): vesicular glutamate transporter 2 [K12302]
  SLC38A3 (120868292): sodium-coupled neutral amino acid transporter 3 isoform X1 [K13576]
  120857925: sodium-coupled neutral amino acid transporter 2 isoform X1 [K14207]
  120861340: sodium-coupled neutral amino acid transporter 2 isoform X1 [K14207]
  120857923: sodium-coupled neutral amino acid transporter 1 [K14990]
  120861341: sodium-coupled neutral amino acid transporter 1 [K14990]
  DLGAP1 (120881091): discs, large-associated protein 1 [K15008]
  SHANK3 (120857550): SH3 and multiple ankyrin repeat domains protein [K15009]
  SHANK1 (120872060): SH3 and multiple ankyrin repeat domains protein [K15009]
  SHANK2 (120874147): SH3 and multiple ankyrin repeat domains protein [K15009]
  HOMER1 (120852573): homer [K15010]
  HOMER3 (120864282): homer [K15010]
  HOMER2 (120875606): homer [K15010]
  PLA2G4F (120853166): cytosolic phospholipase A2 zeta isoform X1 [K16342; EC 3.1.1.4]
  PLA2G4E (120853167): cytosolic phospholipase A2 epsilon [K16342; EC 3.1.1.4]
  PLA2G4B (120853172): cytosolic phospholipase A2 beta isoform X1 [K16342; EC 3.1.1.4]
  PLA2G4D (120853656): cytosolic phospholipase A2 delta [K16342; EC 3.1.1.4]
  PLA2G4A (120880448): cytosolic phospholipase A2 [K16342; EC 3.1.1.4]
  PRKCB (120876193): protein kinase C beta type isoform X1 [K19662; EC 2.7.11.13]
  PRKCG (120871941): protein kinase C gamma type [K19663; EC 2.7.11.13]
  LZTS3 (120868886): leucine zipper putative tumor suppressor 3 [K26472]
  NCDN (120856431): neurochondrin [K27819]
